MapMan bin: RNA biosynthesis > transcriptional regulation > transcription factor (VOZ)
Species: Amborella trichopoda
Database: MapMan bin assignment (PLAZA 5.0)
Identifier: 15.5.34
Parent bin: RNA biosynthesis > transcriptional regulation

Genes assigned to this bin (1):
- ATR0602G091
